Pathway: Glycosaminoglycan biosynthesis - keratan sulfate - Anas acuta (northern pintail)
KEGG pathway aacu00533
Organism: Anas acuta (northern pintail) (Eukaryotes > Animals > Birds > Anseriformes)
Projected from a reference pathway through KEGG orthologs, so not all of it need apply to this organism.
Only part of this genome's gene assignments is listed here.
Class: Metabolism > Glycan biosynthesis and metabolism

Keratan sulfate (KS) is a glycosaminoglycan with the basic disaccharide unit of N-acetyllactosamine, Gal(b1-4)GlcNAc(b1-3), with sulfate esters at C-6 of GlcNAc and Gal residues. There are two types of KS distinguished by the protein linkage: type I for N-linked via the N-glycan core structure and type II for O-linked via the O-glycan core 2 structure.

## Genes
* FUT8 (137857786): glycoprotein 6-alpha-L-fucosyltransferase [K00717; EC 2.4.1.68]
* B3GNT2 (137853318): N-acetyllactosaminide beta-1,3-N-acetylglucosaminyltransferase [K00741; EC 2.4.1.149]
* ST3GAL1 (137851508): beta-galactoside alpha-2,3-sialyltransferase (sialyltransferase 4A) [K00780; EC 2.4.3.2, 2.4.3.4]
* ST3GAL3 (137860002): N-acetyllactosaminide alpha-2,3-sialyltransferase (sialyltransferase 6) [K00781; EC 2.4.3.6]
* CHST1 (137857407): keratan sulfate 6-sulfotransferase 1 [K01022; EC 2.8.2.21]
* ST3GAL2 (137861657): beta-galactoside alpha-2,3-sialyltransferase (sialyltransferase 4B) [K03368; EC 2.4.3.2, 2.4.3.4]
* CHST2 (137861421): carbohydrate 6-sulfotransferase 2 [K04745; EC 2.8.2.-]
* 137861808: carbohydrate 6-sulfotransferase 4 [K04746; EC 2.8.2.-]
* B4GALT1 (137848265): beta-1,4-galactosyltransferase 1 [K07966; EC 2.4.1.22, 2.4.1.90, 2.4.1.38, 2.4.1.-]
* B4GALT2 (137860159): beta-1,4-galactosyltransferase 2 [K07967; EC 2.4.1.22, 2.4.1.90, 2.4.1.38, 2.4.1.-]
* B4GALT3 (137845776): beta-1,4-galactosyltransferase 3 [K07968; EC 2.4.1.90, 2.4.1.38, 2.4.1.-]
* 137864078: beta-1,4-galactosyltransferase 3 [K07968; EC 2.4.1.90, 2.4.1.38, 2.4.1.-]
* B4GALT4 (137864057): beta-1,4-galactosyltransferase 4 [K07969; EC 2.4.1.90, 2.4.1.275, 2.4.1.-]
* B3GNT7 (137860895): beta-1,3-N-acetylglucosaminyltransferase 7 [K09664; EC 2.4.1.-]
* 137861809: carbohydrate 6-sulfotransferase 6 [K09671; EC 2.8.2.-]
